Organism: Punica granatum
Source: MapMan bin assignment (PLAZA 5.0)

SNF1-related SnRK1 complex (11):
PGR004G2341, PGR004G2575, PGR031G1313, PGR044G0132, PGR083G1119, PGR083G1214, PGR083G2414, PGR119G0661, PGR119G0817, PGR119G2560, PGR142G3923

SNF1-related (7):
PGR102G2270, PGR031G2087, PGR044G1667, PGR042G1421, PGR102G0814, PGR142G3935, PGR042G3112

SNF1-related (20):
PGR004G2841, PGR031G0295, PGR031G1767, PGR031G2171, PGR031G2582, PGR031G2830, PGR035G0005, PGR042G2843, PGR042G3188, PGR083G0720, PGR083G2738, PGR102G0118, PGR102G1111, PGR102G1154, PGR102G2197, PGR119G0458, PGR119G2107, PGR142G0263, PGR142G0724, PGR142G4337

Subgroup 4 (20):
PGR004G0259, PGR142G3399, PGR119G1368, PGR119G1401, PGR031G3331, PGR119G1420, PGR083G1117, PGR142G1543, PGR042G1503, PGR042G1403, PGR004G2564, PGR042G3568, PGR083G2607, PGR102G0377, PGR083G2121, PGR102G2422, PGR004G1574, PGR004G0292, PGR044G1400, PGR142G1347

Subgroup 5 (4):
PGR142G2731, PGR142G3336, PGR042G2521, PGR042G2074

Subgroup 6 (3):
PGR031G0030, PGR042G3944, PGR142G1012

PEP carboxylase (4):
PGR004G2503 PGR004G2793 PGR103G0001 PGR142G4024

Subgroup 8 (1):
PGR142G1020

Subgroup 9 (1):
PGR102G0854

MapMan bin: Protein modification > phosphorylation > CAMK protein kinase superfamily
Identifier: 18.4.5
Parent bin: Protein modification > phosphorylation
Child terms with annotated genes: Protein modification > phosphorylation > CAMK protein kinase superfamily > SNF1-related SnRK1 kinase complex (11); Protein modification > phosphorylation > CAMK protein kinase superfamily > SNF1-related protein kinase (SnRK2) (7); Protein modification > phosphorylation > CAMK protein kinase superfamily > SNF1-related protein kinase (SnRK3) (20); Protein modification > phosphorylation > CAMK protein kinase superfamily > protein kinase (CDPK) (20); Protein modification > phosphorylation > CAMK protein kinase superfamily > protein kinase (CRK) (4); Protein modification > phosphorylation > CAMK protein kinase superfamily > protein kinase (PEPRK) (3); Protein modification > phosphorylation > CAMK protein kinase superfamily > PEP carboxylase kinase (PPCK) (4); Protein modification > phosphorylation > CAMK protein kinase superfamily > protein kinase (CCaMK) (1); Protein modification > phosphorylation > CAMK protein kinase superfamily > protein kinase (GRIK) (1)
